Ubiquinone biosynthesis in Fusarium austroafricanum

Class: Cofactor biosynthesis. Proteins placed by automatic annotation (unreviewed entries).

Member: 2-methoxy-6-polyprenyl-1,4-benzoquinol methylase (EC 2.1.1.201). Genes: COQ5 (F53441_4503, A0A8H4KMS3)
  a 2-methoxy-6-(all-trans-polyprenyl)benzene-1,4-diol + S-adenosyl-L-methionine = a 5-methoxy-2-methyl-3-(all-trans-polyprenyl)benzene-1,4-diol + S-adenosyl-L-homocysteine + H(+) [RHEA:28286]
Member: 3-demethylubiquinol 3-O-methyltransferase (EC 2.1.1.64); polyprenyldihydroxybenzoate methyltransferase (EC 2.1.1.114). Genes: COQ3 (F53441_4568, A0A8H4KN27)
  a 3-demethylubiquinol + S-adenosyl-L-methionine = a ubiquinol + S-adenosyl-L-homocysteine + H(+) [RHEA:44380]
  a 3-demethylubiquinone + S-adenosyl-L-methionine = a ubiquinone + S-adenosyl-L-homocysteine [RHEA:81215]
  a 3,4-dihydroxy-5-(all-trans-polyprenyl)benzoate + S-adenosyl-L-methionine = a 4-hydroxy-3-methoxy-5-(all-trans-polyprenyl)benzoate + S-adenosyl-L-homocysteine + H(+) [RHEA:44452]
Member: 4-hydroxybenzoate polyprenyltransferase (EC 2.5.1.39). Genes: F53441_13139 (A0A8H4JRS6)
  an all-trans-polyprenyl diphosphate + 4-hydroxybenzoate = a 4-hydroxy-3-(all-trans-polyprenyl)benzoate + diphosphate [RHEA:44504]
Member: 3-demethoxyubiquinol 3-hydroxylase (EC 1.14.99.60). Genes: COQ7 (F53441_2062, A0A8H4KQZ9)
  a 5-methoxy-2-methyl-3-(all-trans-polyprenyl)benzene-1,4-diol + AH2 + O2 = a 3-demethylubiquinol + A + H2O [RHEA:50908]
Member: 4-hydroxy-3-methoxy-5-polyprenylbenzoate decarboxylase (EC 4.1.1.130). Genes: COQ4 (F53441_8425, A0A8H4NR73)
  a 4-hydroxy-3-methoxy-5-(all-trans-polyprenyl)benzoate + H(+) = a 2-methoxy-6-(all-trans-polyprenyl)phenol + CO2 [RHEA:81179]
Member: 4-hydroxy-3-polyprenylbenzoate 5-hydroxylase (EC 1.14.15.45); 2-methoxy-6-polyprenylphenol 4-hydroxylase (EC 1.14.15.46). Genes: COQ6 (F53441_3548, A0A8H4KMH8)
  a 4-hydroxy-3-(all-trans-polyprenyl)benzoate + 2 reduced [2Fe-2S]-[ferredoxin] + O2 + 2 H(+) = a 3,4-dihydroxy-5-(all-trans-polyprenyl)benzoate + 2 oxidized [2Fe-2S]-[ferredoxin] + H2O [RHEA:81195]
  a 2-methoxy-6-(all-trans-polyprenyl)phenol + 2 reduced [2Fe-2S]-[ferredoxin] + O2 + 2 H(+) = a 2-methoxy-6-(all-trans-polyprenyl)benzene-1,4-diol + 2 oxidized [2Fe-2S]-[ferredoxin] + H2O [RHEA:81183]
Other members. Genes: F53441_3799 (A0A8H4KQP5)
